Peroxisome - Ilyobacter polytropus
KEGG pathway ipo04146
Organism: Ilyobacter polytropus (Prokaryotes > Bacteria > Fusobacteriota > Ilyobacter)
The steps and any description are KEGG's general ones. This genome's genes are matched to them by orthology.
Class: Cellular Processes > Transport and catabolism

Peroxisomes are essential organelles that play a key role in redox signalling and lipid homeostasis. They contribute to many crucial metabolic processes such as fatty acid oxidation, biosynthesis of ether lipids and free radical detoxification. The biogenesis of peroxisomes starts with the early peroxins PEX3, PEX16 and PEX19 and proceeds via several steps. The import of membrane proteins into peroxisomes needs PEX19 for recognition, targeting and insertion via docking at PEX3. Matrix proteins in the cytosol are recognized by peroxisomal targeting signals (PTS) and transported to the docking complex at the peroxisomal membrane. Peroxisomes' deficiencies lead to severe and often fatal inherited peroxisomal disorders (PD). PDs are usually classified in two groups. The first group is disorders of peroxisome biogenesis which include Zellweger syndrome, and the second group is single peroxisomal enzyme deficiencies.

Genes
- Ilyop_2170: AMP-dependent synthetase and ligase [K01897; EC 6.2.1.3]
- Ilyop_2171: AMP-dependent synthetase and ligase [K01897; EC 6.2.1.3]
- Ilyop_0505: NAD(+) diphosphatase [K03426; EC 3.6.1.22]
